L-threonine biosynthesis in Ellagibacter isourolithinifaciens

Class: Amino-acid biosynthesis. Proteins placed by automatic annotation (unreviewed entries).

Sub-pathway: L-threonine from L-aspartate
Step 1 of 5: aspartate kinase (EC 2.7.2.4). Genes: F8C90_04840 (A0A6N6NMA6)
  L-aspartate + ATP = 4-phospho-L-aspartate + ADP [RHEA:23776]
Step 2 of 5: aspartate-semialdehyde dehydrogenase (EC 1.2.1.11). Genes: asd (F8C90_04845, A0A6N6NP66)
  L-aspartate 4-semialdehyde + phosphate + NADP(+) = 4-phospho-L-aspartate + NADPH + H(+) [RHEA:24284]
Step 3 of 5: homoserine dehydrogenase (EC 1.1.1.3). Genes: F8C90_04635 (A0A6N6NP19)
  L-homoserine + NAD(+) = L-aspartate 4-semialdehyde + NADH + H(+) [RHEA:15757]
  L-homoserine + NADP(+) = L-aspartate 4-semialdehyde + NADPH + H(+) [RHEA:15761]
